Flp/Tad pili in Candidatus Kuenenia stuttgartiensis

Genome GCF_900232105.1 (Planctomycetota); 1 of 12 orthologous groups present.

- TadD, Flp/Tad pilus assembly pilotin TadD, contains TPR repeats (COG5010): KSMBR1_RS01510 (WP_164995118.1, 236 aa), KSMBR1_RS01985 (WP_099323825.1, 505 aa), KSMBR1_RS08305 (WP_099324894.1, 1220 aa), KSMBR1_RS09180 (WP_157820502.1, 342 aa), KSMBR1_RS09650 (WP_099325141.1, 244 aa), KSMBR1_RS09980 (WP_099325201.1, 1678 aa), KSMBR1_RS12830 (WP_099325689.1, 470 aa)
Not found in this genome: CpaA (COG4960), CpaB (COG3745), CpaC (COG4964), CpaE (COG4963), CpaF (COG4962), Flp (COG3847), RcpB (COG6008), TadB (COG4965), TadC (COG2064), TadE (COG4961), TadF (COG6007)
